Biotin metabolism in Moniliophthora perniciosa (strain FA553 / isolate CP02)
Subsystem of Path2Models BMID000000141409, a genome-scale metabolic model of Moniliophthora perniciosa (strain FA553 / isolate CP02). It holds 6 reactions and 4 genes.
The model assigns no subsystems; reactions are grouped by the KEGG pathway of their KEGG reaction, so a group may be only a fragment of its pathway. Arrows are two-way because the pipeline did not curate directions.

reaction | equation | compartment | EC | gene rule | PMID
MNXR59220_i: dethiobiotin:sulfur sulfurtransferase | 2 H(+) + dethiobiotin(1-) + 2 S-adenosyl-L-methionine + 2 e(-) + a sulfur acceptor <-> biotin + 2 5'-deoxyadenosine + 2 L-methionine zwitterion | intracellular | 2.8.1.6 | MPER_11502 | -
MNXR61368_i: 3-hydroxyglutaryl-[acp]-methyl-ester:NADP+ oxidoreductase | H(+) + NADPH + 3-Ketoglutaryl-[acp] methyl ester <-> NADP(+) + 3-Hydroxyglutaryl-[acp] methyl ester | intracellular | 1.1.1.100 | MPER_03218 | -
MNXR61372_i: 3-hydroxypimeloyl-[acp]-methyl-ester:NADP+ oxidoreductase | H(+) + NADPH + 3-Ketopimeloyl-[acp] methyl ester <-> NADP(+) + 3-Hydroxypimeloyl-[acp] methyl ester | intracellular | 1.1.1.100 | MPER_03218 | -
MNXR700_i: S-Adenosyl-L-methionine:8-amino-7-oxononanoate aminotransferase | 8-amino-7-oxononanoic acid zwitterion + S-adenosyl-L-methionine <-> 7,8-diaminononanoate cation + S-adenosyl-4-methylthio-2-oxobutanoate | intracellular | 2.6.1.62 | MPER_02846 | -
MNXR733_i: 6-Carboxyhexanoyl-CoA:L-alanine C-carboxyhexanoyltransferase (decarboxylating) | H(+) + L-alanine zwitterion + pimeloyl-CoA(5-) <-> 8-amino-7-oxononanoic acid zwitterion + CoA + CO(2) | intracellular | 2.3.1.47 | MPER_08669 | -
MNXR61376_i: RXN-11484.c | 8-amino-7-oxononanoic acid zwitterion + CO(2) + holo-[acyl-carrier protein] <-> Pimelyl-[acyl-carrier protein] + L-alanine zwitterion | intracellular | 2.3.1.47 | MPER_08669 | -

Genes: MPER_11502, MPER_02846, MPER_08669, MPER_03218